Organism: Rattus norvegicus

Inferred computationally, by protein orthology, from the curated human pathway; names of forms and residue numbers follow that pathway's proteins.

Steps, following the curated links (steps without a link are placed after those that make their inputs):

(1) ATF7IP:SETDB1 binds SUMO2-6K-TRIM28:KRAB-ZFP:retroelement chromatin
Inputs: SUMO2-6K-TRIM28:KRAB-ZFP:retroelement chromatin + ATF7IP:SETDB1
Outputs: ATF7IP:SETDB1:SUMO2-6K-TRIM28:KRAB-ZFP:retroelement chromatin
Compartment: nucleoplasm
Where:
  SUMO2-6K-TRIM28:KRAB-ZFP:retroelement chromatin = complex of KRAB-ZFP:retroelement chromatin, 2 SUMO2-K554,K575,K676,K750,K779,K804-TRIM28 (Trim28)
  KRAB-ZFP:retroelement chromatin = complex of ZNFs that bind retroelements, Retroelement chromatin
  ZNFs that bind retroelements = any of A0A8I6AJD3, Homologues of ZNF136, Zfp52(1-474), Homologues of ZNF28, Zfp317, Homologues of ZNF320, Zfp324(1-553), Zfp719, Znf354a (Zfp354a), ZNF382 (Zfp382), Homologues of ZNF534, Homologues of ZNF610, Homologues of ZNF669, A0A8I6A5A5(1-563), Homologues of ZNF765, Homologues of ZNF816
  Homologues of ZNF136 = any of Zfp867(1-540), LOC102546572(1-540)
  Homologues of ZNF28 = any of Zfp758(1-718), A0A0G2K3T8(1-718), A0A0G2K4J2(1-718), Rex2l4(1-718), Zfp808l3(1-718)
  Homologues of ZNF320 = any of Zfp758(1-509), A0A0G2K3T8(1-509), A0A0G2K4J2(1-509), Rex2l4(1-509), Zfp808l3(1-509)
  Homologues of ZNF534 = any of Zfp758(1-674), A0A0G2K3T8(1-674), A0A0G2K4J2(1-674), Rex2l4(1-674), Zfp808l3(1-674)
  Homologues of ZNF610 = any of Zfp758(1-462), A0A0G2K3T8(1-462), A0A0G2K4J2(1-462), Rex2l4(1-462), Zfp808l3(1-462)
  Homologues of ZNF669 = any of A0A8I5ZRK0(1-464), ZNF669 (Zfp431l10), Znf624l(1-464), Zfp950l5(1-464), ZNF669 (Zfp709l2), ZNF669 (Zfp715-ps1), LOC120095871(1-464), Zfp964(1-464)
  Homologues of ZNF765 = any of Zfp758(1-523), A0A0G2K3T8(1-523), A0A0G2K4J2(1-523), Rex2l4(1-523), Zfp808l3(1-523)
  Homologues of ZNF816 = any of Zfp758(1-651), A0A0G2K3T8(1-651), A0A0G2K4J2(1-651), Rex2l4(1-651), Zfp808l3(1-651)
  Retroelement chromatin = complex of Ghost homologue of Retroelements repressed by KRAB-ZFPs, Nucleosome
  Nucleosome = complex of 2 Hist1h4b (H4c2), 2 Histone H2A, 2 Histone H2B, 2 Histone H3
  Histone H2A = any of H2ab2, Homologues of HIST1H2AB, Hist1h2ai (H2ac10), histone H2A type4 (H2ac1), H2ac18, H2aj, H2az2, D3ZXP3
  Homologues of HIST1H2AB = any of A0A8I5ZYY0, HIST1H2AB (Hist1h2ai), H2ac4
  Histone H2B = any of H2bc4, Homologues of HIST3H2BB, H2bc1, A0A8I6A7P3, Hist1h2bq, A0A8I6AFW8, Homologues of HIST1H2BM, A0A8I6AGQ8
  Homologues of HIST3H2BB = any of Hist3h2ba, HIST3H2BB homologue M0RBQ5
  Homologues of HIST1H2BM = any of HIST1H2BM (H2bcl1), Hist1h2bq
  Histone H3 = any of histone H3.1 (H3c10), HIST2H3A homologue D3ZJ08, H3-3b (H3f3b)
  SUMO2-K554,K575,K676,K750,K779,K804-TRIM28 (Trim28): with sumoylated lysine at 554, sumoylated lysine at 575, sumoylated lysine at 676, sumoylated lysine at 750, sumoylated lysine at 779, sumoylated lysine at 804
  ATF7IP:SETDB1 = complex of SETDB1, ATF7IP
  ATF7IP:SETDB1:SUMO2-6K-TRIM28:KRAB-ZFP:retroelement chromatin = complex of KRAB-ZFP:retroelement chromatin, 2 SUMO2-K554,K575,K676,K750,K779,K804-TRIM28 (Trim28), ATF7IP:SETDB1
PMID: 14536086, 31576654, 16567619, 11959841, 26813693
Leads to: step 2

(2) SETDB1 in ATF7IP:SETDB1:SUMO2-6K-TRIM28:KRAB-ZFP:retroelement trimethylates lysine-9 of histone H3 in nucleosomes
Inputs: ATF7IP:SETDB1:SUMO2-6K-TRIM28:KRAB-ZFP:retroelement chromatin + 6 SAM
Outputs: ATF7IP:SETDB1:SUMO2-6K-TRIM28:KRAB-ZFP:retroelement chromatin with H3K9me3 + 6 SAH
Compartment: nucleoplasm
Catalyst: ATF7IP:SETDB1:SUMO2-6K-TRIM28:KRAB-ZFP:retroelement chromatin, histone H3 methyltransferase activity (active unit: SETDB1)
Where:
  SAM = S-adenosyl-L-methionine zwitterion
  ATF7IP:SETDB1:SUMO2-6K-TRIM28:KRAB-ZFP:retroelement chromatin with H3K9me3 = complex of KRAB-ZFP:retroelement chromatin with H3K9me3, 2 SUMO2-K554,K575,K676,K750,K779,K804-TRIM28 (Trim28), ATF7IP:SETDB1
  KRAB-ZFP:retroelement chromatin with H3K9me3 = complex of ZNFs that bind retroelements, Retroelement chromatin with H3K9me3
  Retroelement chromatin with H3K9me3 = complex of Ghost homologue of Retroelements repressed by KRAB-ZFPs, Nucleosome with H3K9me3
  Nucleosome with H3K9me3 = complex of 2 Hist1h4b (H4c2), 2 H3K9me3, 2 Histone H2A, 2 Histone H2B
  H3K9me3 = any of Me3K10-HIST1H3A (H3c10), Me3K10-HIST2H3A homologue D3ZJ08, Me3K-10-H3F3A (H3f3b)
  Me3K10-HIST1H3A (H3c10): with N6,N6,N6-trimethyl-L-lysine at 10
  Me3K10-HIST2H3A homologue D3ZJ08: with N6,N6,N6-trimethyl-L-lysine at 10
  Me3K-10-H3F3A (H3f3b): with N6,N6,N6-trimethyl-L-lysine at 10
  SAH = S-adenosyl-L-homocysteine zwitterion
PMID: 14536086, 31576654, 20164836, 21624812, 33256805, 23293284, 20075919, 20221260, 11959841, 26813693

(3) KRAB-ZFP binds retroelement DNA in chromatin
Inputs: ZNFs that bind retroelements + Retroelement chromatin
Outputs: KRAB-ZFP:retroelement chromatin
Compartment: nucleoplasm
PMID: 29146583, 25274305, 25690854, 35315771, 28273063, 31006620, 27852650, 2028256, 37730438, 35179489

(4) CBX5 (HP-1alpha) binds TRIM28 (KAP1) in SUMO2-6K-TRIM28:KRAB-ZFP:retroelement chromatin
Inputs: SUMO2-6K-TRIM28:KRAB-ZFP:retroelement chromatin + CBX5
Outputs: CBX5:SUMO2-6K-TRIM28:KRAB-ZFP:retroelement
Compartment: nucleoplasm
Where:
  CBX5:SUMO2-6K-TRIM28:KRAB-ZFP:retroelement = complex of SUMO2-6K-TRIM28:KRAB-ZFP:retroelement chromatin, CBX5
PMID: 31427381, 10330177, 12869583, 16954381, 15882967, 34106828

Genes (50): A0A0G2K3T8, A0A0G2K4J2, A0A8I5ZRK0, A0A8I5ZYY0, A0A8I6A5A5, A0A8I6A7P3, A0A8I6AFW8, A0A8I6AGQ8, A0A8I6AJD3, Atf7ip, Cbx5, D3ZJ08, D3ZXP3, H2ab2, H2ac1, H2ac10, H2ac18, H2ac4, H2aj, H2az2, H2bc1, H2bc4, H2bcl1, H3c10, H3f3b, H4c2, Hist1h2ai, Hist1h2bq, Hist3h2ba, LOC102546572, LOC120095871, M0RBQ5, Rex2l4, Setdb1, Trim28, Zfp317, Zfp324, Zfp354a, Zfp382, Zfp431l10, Zfp52, Zfp709l2, Zfp715-ps1, Zfp719, Zfp758, Zfp808l3, Zfp867, Zfp950l5, Zfp964, Znf624l

Pathway: Regulation of endogenous retroelements by KRAB-ZFP proteins
Reactome R-RNO-9843940; GO: transposable element silencing by heterochromatin formation (GO:0141005)

Parent pathway: Regulation of endogenous retroelements

PMID: 25274305, 16606702, 28273063, 27852650, 11959841, 24162661, 29728366, 28765213, 21784874, 11230151, 8769649, 28935117, 37730438